MapMan bin: transport > misc;transport > metabolite transporters at the mitochondrial membrane;transport
Species: Chlamydomonas reinhardtii
Database: MapMan bin assignment (MapMan 3, JGI v5.5)
Parent bin: transport > misc;transport
Child terms with annotated genes: transport > misc;transport > metabolite transporters at the mitochondrial membrane;transport > metabolite transporters at the envelope membrane (3); transport > misc;transport > metabolite transporters at the mitochondrial membrane;transport > calcium (1)

transport > misc;transport > metabolite transporters at the mitochondrial membrane;transport > metabolite transporters at the envelope membrane (3):
- CHLRE_13g581400v5 (uncharacterized protein)
- CHLRE_17g697950v5 (uncharacterized protein)
- CHLRE_08g358526v5 (uncharacterized protein)

transport > misc;transport > metabolite transporters at the mitochondrial membrane;transport > calcium (1):
- CHLRE_06g270150v5 (uncharacterized protein)
